1,6-anhydro-N-acetylmuramate degradation in Cohnella lubricantis

Class: Amino-sugar metabolism. Proteins placed by automatic annotation (unreviewed entries).

Member: anhydro-N-acetylmuramic acid kinase (EC 2.7.1.170). Genes: anmK (H4Q31_15525, A0A841THH7)
  1,6-anhydro-N-acetyl-beta-muramate + ATP + H2O = N-acetyl-D-muramate 6-phosphate + ADP + H(+) [RHEA:24952]
